Organism: Homo sapiens

Components:
- CXorf66 (Uncharacterized protein CXorf66, UniProt Q5JRM2)
- FRMD4B (FERM domain-containing protein 4B, UniProt Q9Y2L6)

hu.MAP: huMAP3_00498.1
Evidence: machine learning method evidence used in automatic assertion (ECO:0008004)

Complex: Predicted complex CXorf66-FRMD4B
Complex Portal accession: CPX-23099